One subsystem of EMBL GEMs Actinoalloteichus hymeniacidonis HPA177 T DSM 45092 T, a genome-scale metabolic model of Actinoalloteichus hymeniacidonis HPA177 T DSM 45092 T: 8 reactions and 2 genes.
The model file names no subsystems; reactions are grouped by the subsystem or pathway that their identifiers have in BiGG, VMH, KEGG or MetaCyc, so a group may be only a fragment of its pathway.

- O2 + Ethanesulfonate + Flavin mononucleotide reduced => Acetaldehyde + FMN + H+ + H2O + Sulfite in the cytosol. FMN dependent monooxygenase  ethanesulfonate, encoded by WP_069849067.1.
- 4 H+ + 3 Nicotinamide adenine dinucleotide phosphate - reduced + Sulfite => 3 H2O + Hydrogen sulfide + 3 Nicotinamide adenine dinucleotide phosphate in the cytosol. Sulfite reductase  NADPH2 (EC 1.8.1.2), encoded by WP_069847208.1.
- Methanesulfonate + O2 + Flavin mononucleotide reduced => Formaldehyde + FMN + H+ + H2O + Sulfite in the cytosol. FmnRD dependent monooxygenase  methanesulfonate, encoded by WP_069849067.1.
- O2 + Butanesulfonate + Flavin mononucleotide reduced => Butanal + FMN + H+ + H2O + Sulfite in the cytosol. FMN dependent monooxygenase  butanesulfonate, encoded by WP_069849067.1.
- O2 + Flavin mononucleotide reduced + Hexanesulfonate => FMN + H+ + H2O + Sulfite + Hexanal in the cytosol. FMN dependent monooxygenase  hexanesulfonate, encoded by WP_069849067.1.
- O2 + Taurine + Flavin mononucleotide reduced => FMN + H+ + H2O + Sulfite + Aminoacetaldehyde in the cytosol. FMN dependent monooxygenase  taurine, encoded by WP_069849067.1.
- O2 + Flavin mononucleotide reduced + Sulfoacetate => FMN + Glyoxylate + H+ + H2O + Sulfite in the cytosol. FMN dependent monooxygenase  sulfoacetate, encoded by WP_069849067.1.
- O2 + Flavin mononucleotide reduced + Isethionate => FMN + Glycolaldehyde + H+ + H2O + Sulfite in the cytosol. FMN dependent monooxygenase  isethionate, encoded by WP_069849067.1.

Subsystem: Phosphate and sulfur